Cysteine Metabolism in Xanthomonas oryzae pv oryzae PXO99A
Subsystem of EMBL GEMs Xanthomonas oryzae pv oryzae PXO99A, a genome-scale metabolic model of Xanthomonas oryzae pv oryzae PXO99A. It holds 10 reactions and 16 genes.
The model file names no subsystems; reactions are grouped by the subsystem or pathway that their identifiers have in BiGG, VMH, KEGG or MetaCyc, so a group may be only a fragment of its pathway.

- O-Acetyl-L-serine + Reduced thioredoxin + Thiosulfate ⇌ Acetate + L-Cysteine + H+ + Sulfite + Oxidized thioredoxin in the cytosol. Cysteine synthase  Thiosulfate (EC 2.5.1.47, 2.5.1.49, 4.2.99.8), encoded by WP_011259881.1.
- Cys-Gly + H2O → L-Cysteine + Glycine in the cytosol. Alanyl aminopeptidase (cys-gly) (EC 3.4.13.18), encoded by WP_011257713.1 or WP_012446023.1 or WP_012446298.1.
- O-Acetyl-L-serine + Hydrogen sulfide → Acetate + L-Cysteine + H+ in the cytosol. Cysteine synthase (EC 2.5.1.65), encoded by WP_011258200.1 or WP_011259881.1 or WP_011407590.1.
- O-Acetyl-L-serine + Hydrogen sulfide → Acetate + L-Cysteine in the cytosol. Cysteine synthase (EC 2.5.1.47, 2.5.1.65), encoded by WP_011259881.1.
- ATP + GTP + H2O + Sulfate → Adenosine 5'-phosphosulfate + GDP + Phosphate + Diphosphate in the cytosol. Sulfate adenyltransferase (EC 2.7.7.4), encoded by WP_011260030.1.
- Adenosine 5'-phosphosulfate + ATP → ADP + H+ + 3'-Phosphoadenylyl sulfate in the cytosol. Adenylyl-sulfate kinase (EC 2.7.1.25), encoded by WP_011259785.1 or WP_080256646.1.
- 3'-Phosphoadenylyl sulfate + Reduced thioredoxin → 2 H+ + Adenosine 3',5'-bisphosphate + Sulfite + Oxidized thioredoxin in the cytosol. Phosphoadenylyl-sulfate reductase (thioredoxin) (EC 1.8.4.8), encoded by WP_011259873.1 or WP_011260615.1 or (WP_011259873.1 and WP_011260615.1) or (WP_011259873.1 and WP_012445586.1).
- H2O + Adenosine 3',5'-bisphosphate → AMP + Phosphate in the cytosol. 3',5'-bisphosphate nucleotidase (EC 3.1.3.7), encoded by WP_012445295.1.
- Glutaredoxin (reduced) + 3'-Phosphoadenylyl sulfate → Glutaredoxin (oxidized) + 2 H+ + Adenosine 3',5'-bisphosphate + Sulfite in the cytosol. Phosphoadenylyl-sulfate reductase (glutaredoxin) (EC 1.8.4.8), encoded by WP_011259726.1 or WP_011259873.1 or WP_012445944.1 or (WP_011259726.1 and WP_011259873.1) or (WP_011259873.1 and WP_012445944.1).
- O-Acetyl-L-serine + Thiosulfate → Acetate + S-Sulfo-L-cysteine in the cytosol. O-acetyl-L-serine sulfhydrylase (EC 2.5.1.47), encoded by WP_011259233.1 or WP_011259881.1.